Organism: Geothermobacter ehrlichii. Proteins placed by automatic annotation (unreviewed entries).

Sub-pathway: AMP from ADP
Step 1 of 1: adenylate kinase (EC 2.7.4.3). Genes: adk (EDC39_11851, A0A5D3WG85)
  AMP + ATP = 2 ADP [RHEA:12973]

Sub-pathway: AMP from adenine
Step 1 of 1: adenine phosphoribosyltransferase (EC 2.4.2.7). Genes: apt (EDC39_101444, A0A5D3WNZ7)
  AMP + diphosphate = 5-phospho-alpha-D-ribose 1-diphosphate + adenine [RHEA:16609]

Pathway: AMP biosynthesis via salvage pathway (purine metabolism) in Geothermobacter ehrlichii.
